EMBL GEMs Erwinia teleogrylli SCU B244: Glycerolipid metabolism
Organism: Erwinia teleogrylli SCU B244
3 reactions and 6 genes.
The model file names no subsystems; reactions are grouped by the subsystem or pathway that their identifiers have in BiGG, VMH, KEGG or MetaCyc, so a group may be only a fragment of its pathway.

1. Alcohol dehydrogenase  glycerol  NADP, EC 1.1.1.72
   D-Glyceraldehyde + H+ + Nicotinamide adenine dinucleotide phosphate - reduced => Glycerol + Nicotinamide adenine dinucleotide phosphate  (cytosol)
   Genes: WP_058911532.1

2. Dihydroxyacetone kinase, EC 2.7.1.29
   ATP + Dihydroxyacetone => ADP + Dihydroxyacetone phosphate + H+  (cytosol)
   Genes: WP_058912404.1 or WP_058912617.1

3. D-Glyceraldehyde dehydrogenase, EC 1.2.1.3
   D-Glyceraldehyde + H2O + Nicotinamide adenine dinucleotide => (R)-Glycerate + 2 H+ + Nicotinamide adenine dinucleotide - reduced  (cytosol)
   Genes: WP_058910556.1 or WP_058910762.1 or WP_058913185.1